Cytoskeleton organisation > cytoskeleton-plasma membrane-cell wall interface > regulatory protein (IQD13) of microtubule-plasma membrane linkage
Solanum lycopersicum, MapMan bin assignment (MapMan store resource 539)

Identifier: 20.6.2
Parent bin: Cytoskeleton organisation > cytoskeleton-plasma membrane-cell wall interface

Genes assigned to this bin (2):
- LOC101253107 (IQ domain-containing protein)
- LOC101245954 (SUN family protein SUN17)
